MapMan bin: Cell wall organisation > hemicellulose > xylan > biosynthesis > xylosyltransferase activities > xylosyltransferase (IRX10)
Species: Aquilegia oxysepala
Database: MapMan bin assignment (PLAZA 5.0)
Identifier: 21.2.2.1.3.2
Parent bin: Cell wall organisation > hemicellulose > xylan > biosynthesis > xylosyltransferase activities

Genes assigned to this bin (1):
- Aqoxy3G01869
